Organism: Vanilla planifolia
Source: MapMan bin assignment (PLAZA 5.0)

Genes assigned to this bin (3):
- HPP92_002402
- HPP92_003127
- HPP92_023908

MapMan bin: RNA processing > ribonuclease activities > protein-only ribonuclease (RNase P)
Identifier: 16.6.2
Parent bin: RNA processing > ribonuclease activities
